Heparin biosynthesis in Moschus moschiferus

Class: Glycan metabolism. Proteins placed by automatic annotation (unreviewed entries).

Member: heparosan-N-sulfate-glucuronate 5-epimerase (EC 5.1.3.17). Genes: GLCE (A0A8C6FFZ1)
  [heparosan-N-sulfate](n) = [heparan-N-sulfate](n) [RHEA:20197]
Member: [heparan sulfate]-glucosamine N-sulfotransferase (EC 2.8.2.8). Genes: NDST1 (A0A8C6CMB6)
  alpha-D-glucosaminyl-[heparan sulfate](n) + 3'-phosphoadenylyl sulfate = N-sulfo-alpha-D-glucosaminyl-[heparan sulfate](n) + adenosine 3',5'-bisphosphate + 2 H(+) [RHEA:21980]
Other members. Genes: NDST2 (A0A8C6FLZ4), NDST3 (A0A8C6G3I1), NDST4 (A0A8C6G3J6)
